Thiamine metabolism - Paenibacillus odorifer
KEGG pathway pod00730
Organism: Paenibacillus odorifer (Prokaryotes > Bacteria > Bacilli > Paenibacillus)
Projected from a reference pathway through KEGG orthologs, so not all of it need apply to this organism.
Class: Metabolism > Metabolism of cofactors and vitamins

## Thiamine biosynthesis, prokaryotes, AIR (+ DXP/tyrosine) => TMP/TPP (module M00127, partly present)
(1) Sulfur-carrier protein => Adenylyl-[sulfur-carrier protein]. Reaction R07459. No gene is listed for this step.
(2) Adenylyl-[sulfur-carrier protein] => Thiocarboxy-[sulfur-carrier protein]. [Enzyme]-S-sulfanylcysteine + Adenylyl-[sulfur-carrier protein] + Reduced acceptor <=> AMP + Thiocarboxy-[sulfur-carrier protein] + [Enzyme]-cysteine + Acceptor (R07461, EC 2.8.1.4). Catalysed by tRNA uracil 4-sulfurtransferase: PODO_23485.
(3) New starting compound: L-Tyrosine => Iminoglycine. L-Tyrosine + S-Adenosyl-L-methionine + Reduced acceptor <=> Iminoglycine + 4-Cresol + 5'-Deoxyadenosine + L-Methionine + Acceptor (R10246, EC 4.1.99.19). Catalysed by 2-iminoacetate synthase: PODO_09470.
(4) 1-Deoxy-D-xylulose 5-phosphate + Iminoglycine + Thiocarboxy-[sulfur-carrier protein] => 2-[(2R,5Z)-2-Carboxy-4-methylthiazol-5(2H)-ylidene]ethyl phosphate. 1-Deoxy-D-xylulose 5-phosphate + Iminoglycine + Thiocarboxy-[sulfur-carrier protein] <=> 2-[(2R,5Z)-2-Carboxy-4-methylthiazol-5(2H)-ylidene]ethyl phosphate + Sulfur-carrier protein + 2 H2O (R10247, EC 2.8.1.10). Catalysed by thiazole synthase: PODO_09465.
(5) 2-[(2R,5Z)-2-Carboxy-4-methylthiazol-5(2H)-ylidene]ethyl phosphate <=> 2-(2-Carboxy-4-methylthiazol-5-yl)ethyl phosphate (R09977, EC 5.3.99.10). Catalysed by thiazole tautomerase (transcriptional regulator TenI): PODO_09455.
(6) New starting compound: Aminoimidazole ribotide => 4-Amino-2-methyl-5-(phosphooxymethyl)pyrimidine. Aminoimidazole ribotide + S-Adenosyl-L-methionine <=> 4-Amino-2-methyl-5-(phosphooxymethyl)pyrimidine + 5'-Deoxyadenosine + L-Methionine + Formate + CO (R03472, EC 4.1.99.17). Catalysed by phosphomethylpyrimidine synthase: PODO_27225.
(7) 4-Amino-2-methyl-5-(phosphooxymethyl)pyrimidine => 4-Amino-5-hydroxymethyl-2-methylpyrimidine diphosphate. Reaction R04509. No gene is listed for this step.
(8) 4-Amino-5-hydroxymethyl-2-methylpyrimidine diphosphate + 2-(2-Carboxy-4-methylthiazol-5-yl)ethyl phosphate => Thiamin monophosphate. 4-Amino-5-hydroxymethyl-2-methylpyrimidine diphosphate + 2-(2-Carboxy-4-methylthiazol-5-yl)ethyl phosphate <=> Thiamin monophosphate + Diphosphate + CO2 (R10712, EC 2.5.1.3). Catalysed by thiamine-phosphate pyrophosphorylase: thiE (PODO_12745).
(9) Thiamin monophosphate => Thiamin diphosphate. Reaction R00617. No gene is listed for this step.

## Thiamine salvage pathway, HMP/HET => TMP (module M00899, partly present)
(1) 5-(2-Hydroxyethyl)-4-methylthiazole => 4-Methyl-5-(2-phosphooxyethyl)thiazole. ATP + 5-(2-Hydroxyethyl)-4-methylthiazole <=> ADP + 4-Methyl-5-(2-phosphooxyethyl)thiazole (R04448, EC 2.7.1.50). Catalysed by hydroxyethylthiazole kinase: PODO_12755.
(2) New starting compound: 4-Amino-5-hydroxymethyl-2-methylpyrimidine => 4-Amino-2-methyl-5-(phosphooxymethyl)pyrimidine. Reaction R03471. No gene is listed for this step.
(3) 4-Amino-2-methyl-5-(phosphooxymethyl)pyrimidine => 4-Amino-5-hydroxymethyl-2-methylpyrimidine diphosphate. Reaction R04509. No gene is listed for this step.
(4) 4-Amino-5-hydroxymethyl-2-methylpyrimidine diphosphate + 4-Methyl-5-(2-phosphooxyethyl)thiazole => Thiamin monophosphate. 4-Amino-5-hydroxymethyl-2-methylpyrimidine diphosphate + 4-Methyl-5-(2-phosphooxyethyl)thiazole <=> Diphosphate + Thiamin monophosphate (R03223, EC 2.5.1.3). Catalysed by thiamine-phosphate pyrophosphorylase: thiE.

## Further reactions
* Thiamin monophosphate => Thiamine. Thiamin monophosphate + H2O <=> Thiamine + Orthophosphate (R02135, EC 3.1.3.1, 3.1.3.100). Catalysed by alkaline phosphatase: PODO_19760, PODO_19005; ribosome biogenesis GTPase / thiamine phosphate phosphatase: PODO_17125, PODO_12395.
* Thiamine => Thiamin diphosphate. ATP + Thiamine <=> AMP + Thiamin diphosphate (R00619, EC 2.7.6.2). Catalysed by thiamine pyrophosphokinase: PODO_16855.
* Thiamin diphosphate => Thiamin monophosphate. Thiamin diphosphate + H2O <=> Thiamin monophosphate + Orthophosphate (R00615, EC 3.6.1.-). Catalysed by ribosome biogenesis GTPase / thiamine phosphate phosphatase: PODO_17125, PODO_12395.
* Thiamin diphosphate => Thiamin triphosphate. Thiamin diphosphate + ADP <=> Thiamin triphosphate + AMP (R11319, EC 2.7.4.3). Catalysed by adenylate kinase: PODO_27705.
* D-Glyceraldehyde 3-phosphate + Pyruvate => 1-Deoxy-D-xylulose 5-phosphate. Pyruvate + D-Glyceraldehyde 3-phosphate <=> 1-Deoxy-D-xylulose 5-phosphate + CO2 (R05636, EC 2.2.1.7). Catalysed by 1-deoxy-D-xylulose-5-phosphate synthase: PODO_21530.
* [Enzyme]-cysteine + L-Cysteine => [Enzyme]-S-sulfanylcysteine. [Enzyme]-cysteine + L-Cysteine <=> [Enzyme]-S-sulfanylcysteine + L-Alanine (R07460, EC 2.8.1.7). Catalysed by cysteine desulfurase: PODO_23490, PODO_23970.
